Organism: Oryza alta
Source: MapMan bin assignment (PLAZA 5.0)

Genes assigned to this bin (2):
- GWHGAZTO046491
- GWHGAZTO093390

MapMan bin: Protein biosynthesis > organelle machinery > mitochondrial ribosome > small ribosomal subunit proteome > component mtRPS14
Identifier: 17.7.1.2.12
Parent bin: Protein biosynthesis > organelle machinery > mitochondrial ribosome > small ribosomal subunit proteome
